A KEGG organism pathway
Organism: Staphylococcus warneri (Prokaryotes > Bacteria > Bacilli > Staphylococcus)
The steps and any description are KEGG's general ones. This genome's genes are matched to them by orthology.

Reaction sequence 1 (genes listed for only part of it)
1. CO2 + D-Ribulose 1,5-bisphosphate => 3-Phospho-D-glycerate. Reaction R00024. No gene is listed for this step.
2. 3-Phospho-D-glycerate => 3-Phospho-D-glyceroyl phosphate. ATP + 3-Phospho-D-glycerate <=> ADP + 3-Phospho-D-glyceroyl phosphate (R01512, EC 2.7.2.3). Catalysed by phosphoglycerate kinase: pgk (A284_09435).
3. 3-Phospho-D-glyceroyl phosphate => D-Glyceraldehyde 3-phosphate. D-Glyceraldehyde 3-phosphate + Orthophosphate + NAD+ <=> 3-Phospho-D-glyceroyl phosphate + NADH + H+ (R01061, EC 1.2.1.12, 1.2.1.59). Catalysed by glyceraldehyde 3-phosphate dehydrogenase (phosphorylating): A284_09440; glyceraldehyde-3-phosphate dehydrogenase (NAD(P)+) (phosphorylating): A284_05350. Alternatively: D-Glyceraldehyde 3-phosphate + Orthophosphate + NADP+ <=> 3-Phospho-D-glyceroyl phosphate + NADPH + H+ (R01063, EC 1.2.1.59). Catalysed by glyceraldehyde-3-phosphate dehydrogenase (NAD(P)+) (phosphorylating): A284_05350.
4. D-Glyceraldehyde 3-phosphate <=> Glycerone phosphate (R01015, EC 5.3.1.1). Catalysed by triosephosphate isomerase (TIM): tpiA (A284_09430).
5. D-Glyceraldehyde 3-phosphate + Glycerone phosphate => D-Fructose 1,6-bisphosphate. D-Fructose 1,6-bisphosphate <=> Glycerone phosphate + D-Glyceraldehyde 3-phosphate (R01068, EC 4.1.2.13). Catalysed by fructose-bisphosphate aldolase, class I: A284_01445; fructose-bisphosphate aldolase, class II: A284_03840.
6. D-Fructose 1,6-bisphosphate => D-Fructose 6-phosphate. D-Fructose 1,6-bisphosphate + H2O <=> D-Fructose 6-phosphate + Orthophosphate (R00762, EC 3.1.3.11). Catalysed by fructose-1,6-bisphosphatase III: A284_01950.
7. D-Fructose 6-phosphate + D-Glyceraldehyde 3-phosphate <=> D-Erythrose 4-phosphate + D-Xylulose 5-phosphate (R01067, EC 2.2.1.1). Catalysed by transketolase: A284_06920.
8. D-Erythrose 4-phosphate + Glycerone phosphate => Sedoheptulose 1,7-bisphosphate. Sedoheptulose 1,7-bisphosphate <=> Glycerone phosphate + D-Erythrose 4-phosphate (R01829, EC 4.1.2.13). Catalysed by fructose-bisphosphate aldolase, class I: A284_01445; fructose-bisphosphate aldolase, class II: A284_03840.
9. From the product of step 7: D-Erythrose 4-phosphate + D-Fructose 6-phosphate => Sedoheptulose 7-phosphate + D-Glyceraldehyde 3-phosphate. Sedoheptulose 7-phosphate + D-Glyceraldehyde 3-phosphate <=> D-Erythrose 4-phosphate + D-Fructose 6-phosphate (R08575, EC 2.2.1.2). Catalysed by transaldolase: A284_04900.
10. From the product of step 8: Sedoheptulose 1,7-bisphosphate => Sedoheptulose 7-phosphate. Reaction R01845. No gene is listed for this step.
11. Sedoheptulose 7-phosphate + D-Glyceraldehyde 3-phosphate <=> D-Ribose 5-phosphate + D-Xylulose 5-phosphate (R01641, EC 2.2.1.1). Catalysed by transketolase: A284_06920.
12. D-Ribose 5-phosphate <=> D-Ribulose 5-phosphate (R01056, EC 5.3.1.6). Catalysed by ribose 5-phosphate isomerase A: A284_02845.
13. From the product of step 11: D-Xylulose 5-phosphate => D-Ribulose 5-phosphate. D-Ribulose 5-phosphate <=> D-Xylulose 5-phosphate (R01529, EC 5.1.3.1). Catalysed by ribulose-phosphate 3-epimerase: A284_07505.
14. D-Ribulose 5-phosphate => D-Ribulose 1,5-bisphosphate. Reaction R01523. No gene is listed for this step.

Further reactions
* Oxaloacetate => (S)-Malate. (S)-Malate + NAD+ <=> Oxaloacetate + NADH + H+ (R00342, EC 1.1.1.37). Catalysed by malate dehydrogenase: A284_09860.
* Pyruvate => Phosphoenolpyruvate. ATP + Pyruvate + Orthophosphate <=> AMP + Phosphoenolpyruvate + Diphosphate (R00206, EC 2.7.9.1). Catalysed by pyruvate, orthophosphate dikinase: A284_01410.
* Oxaloacetate => Phosphoenolpyruvate. ATP + Oxaloacetate <=> ADP + Phosphoenolpyruvate + CO2 (R00341, EC 4.1.1.49). Catalysed by phosphoenolpyruvate carboxykinase (ATP): A284_04870.

Compounds on the reference map, across all species
H2O; CO2; Pyruvate; Oxaloacetate; L-Alanine; L-Aspartate; Phosphoenolpyruvate; D-Fructose 6-phosphate; Glycerone phosphate; D-Ribose 5-phosphate; D-Glyceraldehyde 3-phosphate; (S)-Malate; 3-Phospho-D-glycerate; D-Ribulose 5-phosphate; D-Xylulose 5-phosphate; 3-Phospho-D-glyceroyl phosphate; D-Erythrose 4-phosphate; D-Fructose 1,6-bisphosphate; Sedoheptulose 1,7-bisphosphate; D-Ribulose 1,5-bisphosphate; Sedoheptulose 7-phosphate

The pathway described above: Carbon fixation in photosynthetic organisms - Staphylococcus warneri
KEGG pathway swa00710
Class: Metabolism > Energy metabolism

Related pathways
* Glycolysis / Gluconeogenesis; Phenylalanine, tyrosine and tryptophan biosynthesis; Glyoxylate and dicarboxylate metabolism; Other carbon fixation pathways
